# Glycosphingolipid biosynthesis - ganglio series - Nematostella vectensis (starlet sea anemone)
KEGG pathway nve00604
Organism: Nematostella vectensis (starlet sea anemone) (Eukaryotes > Animals > other Eumetazoa > Cnidarians)
Projected from a reference pathway through KEGG orthologs, so not all of it need apply to this organism.
Class: Metabolism > Glycan biosynthesis and metabolism

## Reactions
  GM1 => GM2. GM1 + H2O <=> GM2 + D-Galactose (R06010, EC 3.2.1.23). Catalysed by beta-galactosidase: 5511591, 5518332, 5521967.
  GM2 => GM3. GM2 + H2O <=> GM3 + N-Acetyl-D-galactosamine (R06004, EC 3.2.1.52). Catalysed by hexosaminidase: 5500019, 5517505, 5522154, 5525156.

## Other genes on the map
  5505282: acetyl-coenzyme [K03372; EC 2.3.1.-]
